Organism: Homo sapiens
Evidence: text mining, prediction, high-throughput screens or automatic expansion of pathway diagrams; not curated as such by hand

Text-mined or predicted regulation:
1. Transcription factors without a cited paper, each regulates transcription of [this gene product]: CTCF [ENCODE-proximal, HOCOMOCO, PAZAR, DoRothEA confidence C]; E2F1, E2F4, ETS1, GATA3 [PAZAR, DoRothEA confidence D]

Intercellular roles and location: intracellular

Target: C1orf52
Identifier: Q8N6N3
Protein name: UPF0690 protein C1orf52